Vancomycin resistance - Fructilactobacillus lindneri
KEGG pathway lle01502
Organism: Fructilactobacillus lindneri (Prokaryotes > Bacteria > Bacilli > Fructilactobacillus)
Projected from a reference pathway through KEGG orthologs, so not all of it need apply to this organism.
Class: Human Diseases > Drug resistance: antimicrobial

Genes
  AYR59_06510: D-alanine--D-alanine ligase [K01921; EC 6.3.2.4]
  AYR59_00300: alanine racemase [K01775; EC 5.1.1.1]
  AYR59_00310: UDP-N-acetylmuramoyl-tripeptide--D-alanyl-D-alanine ligase [K01929; EC 6.3.2.10]
  AYR59_04300: phospho-N-acetylmuramoyl-pentapeptide-transferase [K01000; EC 2.7.8.13]
  AYR59_04310: UDP-N-acetylglucosamine--N-acetylmuramyl-(pentapeptide) pyrophosphoryl-undecaprenol N-acetylglucosamine transferase [K02563; EC 2.4.1.227]
